Organism: Hydrogeniiclostridium mannosilyticum. Proteins placed by automatic annotation (unreviewed entries).

Sub-pathway: N(2)-acetyl-L-ornithine from L-glutamate
Step 1 of 4: amino-acid N-acetyltransferase (EC 2.3.1.1); glutamate N-acetyltransferase (EC 2.3.1.35). Genes: argJ (DPQ25_12370, A0A328U9M9)
  L-glutamate + acetyl-CoA = N-acetyl-L-glutamate + CoA + H(+) [RHEA:24292]
  N(2)-acetyl-L-ornithine + L-glutamate = N-acetyl-L-glutamate + L-ornithine [RHEA:15349]
Step 2 of 4: acetylglutamate kinase (EC 2.7.2.8). Genes: argB (DPQ25_12375, A0A328U8X0)
  N-acetyl-L-glutamate + ATP = N-acetyl-L-glutamyl 5-phosphate + ADP [RHEA:14629]
Step 3 of 4: N-acetyl-gamma-glutamyl-phosphate reductase (EC 1.2.1.38). Genes: argC (DPQ25_12360, A0A328U8I2)
  N-acetyl-L-glutamate 5-semialdehyde + phosphate + NADP(+) = N-acetyl-L-glutamyl 5-phosphate + NADPH + H(+) [RHEA:21588]
Step 4 of 4: acetylornithine transaminase (EC 2.6.1.11). Genes: argD (DPQ25_12380, A0A328UCH9)
  N(2)-acetyl-L-ornithine + 2-oxoglutarate = N-acetyl-L-glutamate 5-semialdehyde + L-glutamate [RHEA:18049]

Sub-pathway: carbamoyl phosphate from bicarbonate
Step 1 of 1: carbamoyl-phosphate synthase (glutamine-hydrolyzing) (EC 6.3.5.5). Genes: carA (DPQ25_10995, A0A328U9P3)
  hydrogencarbonate + L-glutamine + 2 ATP + H2O = carbamoyl phosphate + L-glutamate + 2 ADP + phosphate + 2 H(+) [RHEA:18633]
  L-glutamine + H2O = L-glutamate + NH4(+) [RHEA:15889]
Step 1 of 1: carbamoyl-phosphate synthase (glutamine-hydrolyzing) (EC 6.3.5.5); carbamoyl-phosphate synthase (ammonia) (EC 6.3.4.16). Genes: carB (DPQ25_10990, A0A328UHD1)
  hydrogencarbonate + L-glutamine + 2 ATP + H2O = carbamoyl phosphate + L-glutamate + 2 ADP + phosphate + 2 H(+) [RHEA:18633]
  hydrogencarbonate + NH4(+) + 2 ATP = carbamoyl phosphate + 2 ADP + phosphate + 2 H(+) [RHEA:18029]

Sub-pathway: L-arginine from L-ornithine and carbamoyl phosphate
Step 2 of 3: argininosuccinate synthase (EC 6.3.4.5). Genes: argG (DPQ25_12350, A0A328UGI9)
  L-citrulline + L-aspartate + ATP = 2-(N(omega)-L-arginino)succinate + AMP + diphosphate + H(+) [RHEA:10932]
Step 3 of 3: argininosuccinate lyase (EC 4.3.2.1). Genes: argH (DPQ25_12355, A0A328U8T2)
  2-(N(omega)-L-arginino)succinate = fumarate + L-arginine [RHEA:24020]

Not placed at a step:
Other members. Genes: argR (DPQ25_09030, A0A328UAW7)

Pathway: L-arginine biosynthesis (amino-acid biosynthesis) in Hydrogeniiclostridium mannosilyticum.
